Organism: Dioscorea rotundata

Inferred computationally, by protein orthology, from the curated rice pathway; names of forms and residue numbers follow that pathway's proteins.

Steps:

Step 1. Conversion of Glu-6P into Inositol-3P
Inputs: Glc6P
Outputs: I3P
Takes place in: cytosol
Enzyme or catalyst: LOC120282706, inositol-3-phosphate synthase activity (EC 5.5.1.4)
Where:
  Glc6P = D-glucopyranose 6-phosphate
  I3P = 1D-myo-inositol 3-phosphate

Genes (1): LOC120282706

Pathway: Myo-inositol biosynthesis
Plant Reactome R-DRO-1119378; GO: inositol biosynthetic process (GO:0006021)

Part of: Secondary metabolism